A KEGG organism pathway
Organism: Brevundimonas mediterranea (Prokaryotes > Bacteria > Alphaproteobacteria > Brevundimonas)
Derived from the reference map by orthology, which does not show that the pathway is active here.

## Reaction sequence 1
Step 1: Propanoyl-CoA => (S)-Methylmalonyl-CoA. ATP + Propanoyl-CoA + HCO3- <=> ADP + Orthophosphate + (S)-Methylmalonyl-CoA (R01859, EC 6.4.1.3). Catalysed by propionyl-CoA carboxylase alpha subunit: GYM46_03215; propionyl-CoA carboxylase beta subunit: GYM46_03225.
Step 2: (S)-Methylmalonyl-CoA <=> (R)-Methylmalonyl-CoA. (R)-Methylmalonyl-CoA <=> (S)-Methylmalonyl-CoA (R02765, EC 5.1.99.1). Catalysed by methylmalonyl-CoA/ethylmalonyl-CoA epimerase: mce (GYM46_03200).
Step 3: (R)-Methylmalonyl-CoA <=> Succinyl-CoA (R00833, EC 5.4.99.2). Catalysed by methylmalonyl-CoA mutase: scpA (GYM46_03205), GYM46_03210.

## Further reactions
  Propenoyl-CoA <=> 3-Hydroxypropionyl-CoA. 3-Hydroxypropionyl-CoA <=> Propenoyl-CoA + H2O (R03045, EC 4.2.1.17). Catalysed by 3-hydroxyacyl-CoA dehydrogenase / enoyl-CoA hydratase / 3-hydroxybutyryl-CoA epimerase: GYM46_09645.
  3-Oxopropanoate => Acetyl-CoA. 3-Oxopropanoate + CoA + NAD+ <=> Acetyl-CoA + CO2 + NADH + H+ (R00705, EC 1.2.1.18, 1.2.1.27). Catalysed by malonate-semialdehyde dehydrogenase (acetylating) / methylmalonate-semialdehyde dehydrogenase: GYM46_10860.
  3-Oxopropanoate => Acetyl-CoA. 3-Oxopropanoate + CoA + NADP+ <=> Acetyl-CoA + CO2 + NADPH + H+ (R00706, EC 1.2.1.18). Catalysed by malonate-semialdehyde dehydrogenase (acetylating) / methylmalonate-semialdehyde dehydrogenase: GYM46_10860.
  Propanoyl-CoA <=> Propionyladenylate. Propionyladenylate + CoA <=> AMP + Propanoyl-CoA (R00926, EC 6.2.1.1). Catalysed by acetyl-CoA synthetase: acs (GYM46_15945).
  Propionyladenylate <=> Propanoate. ATP + Propanoate <=> Diphosphate + Propionyladenylate (R01354, EC 6.2.1.1). Catalysed by acetyl-CoA synthetase: acs.
  Thiamin diphosphate + 2-Oxobutanoate => 2-(alpha-Hydroxypropyl)thiamine diphosphate. 2-Oxobutanoate + Thiamin diphosphate <=> 2-(alpha-Hydroxypropyl)thiamine diphosphate + CO2 (R10996, EC 1.2.4.4). Catalysed by 2-oxoisovalerate dehydrogenase E1 component subunit alpha: GYM46_07205; 2-oxoisovalerate dehydrogenase E1 component subunit beta: GYM46_07200.
  2-(alpha-Hydroxypropyl)thiamine diphosphate + Enzyme N6-(lipoyl)lysine <=> Enzyme N6-(S-propyldihydrolipoyl)lysine + Thiamin diphosphate (R10997, EC 1.2.4.4). Catalysed by 2-oxoisovalerate dehydrogenase E1 component subunit alpha: GYM46_07205; 2-oxoisovalerate dehydrogenase E1 component subunit beta: GYM46_07200.
  Enzyme N6-(S-propyldihydrolipoyl)lysine => Enzyme N6-(dihydrolipoyl)lysine + Propanoyl-CoA. Propanoyl-CoA + Enzyme N6-(dihydrolipoyl)lysine <=> CoA + Enzyme N6-(S-propyldihydrolipoyl)lysine (R10998, EC 2.3.1.168). Catalysed by 2-oxoisovalerate dehydrogenase E2 component (dihydrolipoyl transacylase): GYM46_07195.
  Enzyme N6-(dihydrolipoyl)lysine => Enzyme N6-(lipoyl)lysine. Enzyme N6-(dihydrolipoyl)lysine + NAD+ <=> Enzyme N6-(lipoyl)lysine + NADH + H+ (R07618, EC 1.8.1.4). Catalysed by dihydrolipoyl dehydrogenase: lpdA (GYM46_02235), lpdA (GYM46_07185), lpdA (GYM46_07770), lpdA (GYM46_08810), lpdA (GYM46_16315).
  Acetyl-CoA => Malonyl-CoA. ATP + Acetyl-CoA + HCO3- <=> ADP + Orthophosphate + Malonyl-CoA (R00742, EC 6.4.1.2). Catalysed by acetyl-CoA carboxylase, biotin carboxylase subunit: accC (GYM46_01810); acetyl-CoA carboxylase carboxyl transferase subunit alpha: GYM46_13690; acetyl-CoA carboxylase carboxyl transferase subunit beta: GYM46_05840; acetyl-CoA carboxylase biotin carboxyl carrier protein: accB (GYM46_01805).
  (S)-Methylmalonate semialdehyde => Propanoyl-CoA. (S)-Methylmalonate semialdehyde + CoA + NAD+ <=> Propanoyl-CoA + CO2 + NADH + H+ (R00935, EC 1.2.1.27). Catalysed by malonate-semialdehyde dehydrogenase (acetylating) / methylmalonate-semialdehyde dehydrogenase: GYM46_10860.
  Succinate <=> Succinyl-CoA. ATP + Succinate + CoA <=> ADP + Orthophosphate + Succinyl-CoA (R00405, EC 6.2.1.5). Catalysed by succinyl-CoA synthetase alpha subunit: sucD (GYM46_06455); succinyl-CoA synthetase beta subunit: sucC (GYM46_06475).

This pathway is Propanoate metabolism - Brevundimonas mediterranea.
KEGG pathway bmed00640
Class: Metabolism > Carbohydrate metabolism

## Modules complete in this genome
  Propanoyl-CoA metabolism, propanoyl-CoA => succinyl-CoA (M00741)
